KBase model GCF_001686985.1: Biotin metabolism
Organism: Mesorhizobium amorphae CCNWGS0123
3 reactions and 4 genes.
The model file names no subsystems; reactions are grouped by the subsystem or pathway that their identifiers have in BiGG, VMH, KEGG or MetaCyc, so a group may be only a fragment of its pathway.

reaction | equation | compartment | EC | gene rule | PMID
rxn02297_c0: 6-Carboxyhexanoyl-CoA:L-alanine C-carboxyhexanoyltransferase (decarboxylating) | L-Alanine + H+ + Pimeloyl-CoA => CoA + CO2 + 8-Amino-7-oxononanoate | cytosol | 2.3.1.47 | A6B35_RS30515 | -
rxn02312_c0: S-Adenosyl-L-methionine:8-amino-7-oxononanoate aminotransferase | S-Adenosyl-L-methionine + 8-Amino-7-oxononanoate <=> 7-8-Diaminononanoate + S-Adenosyl-4-methylthio-2-oxobutanoate | cytosol | 2.6.1.62 | A6B35_RS18035 and A6B35_RS30525 | -
rxn02277_c0: 7,8-Diaminononanoate:carbon-dioxide cyclo-ligase | ATP + CO2 + 7-8-Diaminononanoate => ADP + Phosphate + 3 H+ + Dethiobiotin | cytosol | 6.3.3.3 | A6B35_RS30520 | -